Organism: Clavibacter michiganensis. Proteins placed by automatic annotation (unreviewed entries).

Sub-pathway: N(2)-acetyl-L-ornithine from L-glutamate
Step 1 of 4: amino-acid N-acetyltransferase (EC 2.3.1.1); glutamate N-acetyltransferase (EC 2.3.1.35). Genes: argJ (BFL37_06860, A0A251YLW7)
  L-glutamate + acetyl-CoA = N-acetyl-L-glutamate + CoA + H(+) [RHEA:24292]
  N(2)-acetyl-L-ornithine + L-glutamate = N-acetyl-L-glutamate + L-ornithine [RHEA:15349]
Step 2 of 4: acetylglutamate kinase (EC 2.7.2.8). Genes: argB (BFL37_06855, A0A251YLX0)
  N-acetyl-L-glutamate + ATP = N-acetyl-L-glutamyl 5-phosphate + ADP [RHEA:14629]
Step 3 of 4: N-acetyl-gamma-glutamyl-phosphate reductase (EC 1.2.1.38). Genes: argC (BFL37_06865, A0A251YM41)
  N-acetyl-L-glutamate 5-semialdehyde + phosphate + NADP(+) = N-acetyl-L-glutamyl 5-phosphate + NADPH + H(+) [RHEA:21588]

Sub-pathway: carbamoyl phosphate from bicarbonate
Step 1 of 1: carbamoyl-phosphate synthase (glutamine-hydrolyzing) (EC 6.3.5.5). Genes: carA (BFL37_02485, A0A251YU98)
  hydrogencarbonate + L-glutamine + 2 ATP + H2O = carbamoyl phosphate + L-glutamate + 2 ADP + phosphate + 2 H(+) [RHEA:18633]
  L-glutamine + H2O = L-glutamate + NH4(+) [RHEA:15889]
Step 1 of 1: carbamoyl-phosphate synthase (glutamine-hydrolyzing) (EC 6.3.5.5); carbamoyl-phosphate synthase (ammonia) (EC 6.3.4.16). Genes: carB (BFL37_02480, A0A251YU46)
  hydrogencarbonate + L-glutamine + 2 ATP + H2O = carbamoyl phosphate + L-glutamate + 2 ADP + phosphate + 2 H(+) [RHEA:18633]
  hydrogencarbonate + NH4(+) + 2 ATP = carbamoyl phosphate + 2 ADP + phosphate + 2 H(+) [RHEA:18029]

Sub-pathway: L-arginine from L-ornithine and carbamoyl phosphate
Step 2 of 3: argininosuccinate synthase (EC 6.3.4.5). Genes: argG (BFL37_06840, A0A251YMI6)
  L-citrulline + L-aspartate + ATP = 2-(N(omega)-L-arginino)succinate + AMP + diphosphate + H(+) [RHEA:10932]
Step 3 of 3: argininosuccinate lyase (EC 4.3.2.1). Genes: argH (BFL37_06835, A0A251YLX1)
  2-(N(omega)-L-arginino)succinate = fumarate + L-arginine [RHEA:24020]

Pathway: L-arginine biosynthesis (amino-acid biosynthesis) in Clavibacter michiganensis.
